Peptidoglycan recycling in Sphingobium amiense

Class: Cell wall biogenesis. Proteins placed by automatic annotation (unreviewed entries).

Member: anhydro-N-acetylmuramic acid kinase (EC 2.7.1.170). Genes: anmK (SAMIE_1015040, A0A494W011)
  1,6-anhydro-N-acetyl-beta-muramate + ATP + H2O = N-acetyl-D-muramate 6-phosphate + ADP + H(+) [RHEA:24952]
